Pathway: Valine, leucine and isoleucine biosynthesis - Kaistia sp. 32K
KEGG pathway kai00290
Organism: Kaistia sp. 32K (Prokaryotes > Bacteria > Alphaproteobacteria > Kaistia)
The steps and any description are KEGG's general ones. This genome's genes are matched to them by orthology.
Class: Metabolism > Amino acid metabolism

## Valine/isoleucine biosynthesis, pyruvate => valine / 2-oxobutanoate => isoleucine (module M00019, complete in this genome)
1. Pyruvate => (S)-2-Acetolactate. (S)-2-Acetolactate + CO2 <=> 2 Pyruvate (R00226, EC 2.2.1.6). Catalysed by acetolactate synthase I/II/III large subunit: K32_04650, ilvI (K32_29940); acetolactate synthase I/III small subunit: ilvH (K32_29930).
2. (S)-2-Acetolactate <=> 3-Hydroxy-3-methyl-2-oxobutanoic acid (R05071, EC 1.1.1.86). Catalysed by ketol-acid reductoisomerase: ilvC (K32_29900).
3. 3-Hydroxy-3-methyl-2-oxobutanoic acid <=> (R)-2,3-Dihydroxy-3-methylbutanoate. (R)-2,3-Dihydroxy-3-methylbutanoate + NADP+ <=> 3-Hydroxy-3-methyl-2-oxobutanoic acid + NADPH + H+ (R04440, EC 1.1.1.86). Catalysed by ketol-acid reductoisomerase: ilvC.
* Alternative to steps 2-3: (S)-2-Acetolactate => (R)-2,3-Dihydroxy-3-methylbutanoate. (R)-2,3-Dihydroxy-3-methylbutanoate + NADP+ <=> (S)-2-Acetolactate + NADPH + H+ (R04439, EC 1.1.1.86). Catalysed by ketol-acid reductoisomerase: ilvC.
4. (R)-2,3-Dihydroxy-3-methylbutanoate => 3-Methyl-2-oxobutanoic acid. (R)-2,3-Dihydroxy-3-methylbutanoate <=> 3-Methyl-2-oxobutanoic acid + H2O (R04441, EC 4.2.1.9). Catalysed by dihydroxy-acid dehydratase: ilvD (K32_38990).
5. 3-Methyl-2-oxobutanoic acid => L-Valine. L-Valine + 2-Oxoglutarate <=> 3-Methyl-2-oxobutanoic acid + L-Glutamate (R01214, EC 2.6.1.42). Catalysed by branched-chain amino acid aminotransferase: K32_32650.
6. New starting compound: 2-Oxobutanoate => (S)-2-Aceto-2-hydroxybutanoate. Pyruvate + 2-Oxobutanoate <=> (S)-2-Aceto-2-hydroxybutanoate + CO2 (R08648, EC 2.2.1.6). Catalysed by acetolactate synthase I/II/III large subunit: K32_04650, ilvI; acetolactate synthase I/III small subunit: ilvH.
7. (S)-2-Aceto-2-hydroxybutanoate <=> (R)-3-Hydroxy-3-methyl-2-oxopentanoate (R05069, EC 1.1.1.86). Catalysed by ketol-acid reductoisomerase: ilvC.
8. (R)-3-Hydroxy-3-methyl-2-oxopentanoate <=> (R)-2,3-Dihydroxy-3-methylpentanoate. (R)-2,3-Dihydroxy-3-methylpentanoate + NADP+ <=> (R)-3-Hydroxy-3-methyl-2-oxopentanoate + NADPH + H+ (R05068, EC 1.1.1.86). Catalysed by ketol-acid reductoisomerase: ilvC.
9. (R)-2,3-Dihydroxy-3-methylpentanoate => (S)-3-Methyl-2-oxopentanoic acid. (R)-2,3-Dihydroxy-3-methylpentanoate <=> (S)-3-Methyl-2-oxopentanoic acid + H2O (R05070, EC 4.2.1.9). Catalysed by dihydroxy-acid dehydratase: ilvD.
10. (S)-3-Methyl-2-oxopentanoic acid => L-Isoleucine. L-Isoleucine + 2-Oxoglutarate <=> (S)-3-Methyl-2-oxopentanoic acid + L-Glutamate (R02199, EC 2.6.1.42). Catalysed by branched-chain amino acid aminotransferase: K32_32650.

## Leucine biosynthesis, 2-oxoisovalerate => 2-oxoisocaproate (module M00432, complete in this genome)
1. 3-Methyl-2-oxobutanoic acid + Acetyl-CoA => alpha-Isopropylmalate. alpha-Isopropylmalate + CoA <=> Acetyl-CoA + 3-Methyl-2-oxobutanoic acid + H2O (R01213, EC 2.3.3.13). Catalysed by 2-isopropylmalate synthase: K32_19430, leuA (K32_29840).
2. alpha-Isopropylmalate <=> (2R,3S)-3-Isopropylmalate. alpha-Isopropylmalate <=> 2-Isopropylmaleate + H2O (R03968, EC 4.2.1.33). Catalysed by 3-isopropylmalate/(R)-2-methylmalate dehydratase large subunit: leuC (K32_39810); 3-isopropylmalate/(R)-2-methylmalate dehydratase small subunit: leuD (K32_39860). Then: (2R,3S)-3-Isopropylmalate <=> 2-Isopropylmaleate + H2O (R04001, EC 4.2.1.33). Catalysed by 3-isopropylmalate/(R)-2-methylmalate dehydratase large subunit: leuC; 3-isopropylmalate/(R)-2-methylmalate dehydratase small subunit: leuD.
3. (2R,3S)-3-Isopropylmalate => 4-Methyl-2-oxopentanoate. (2R,3S)-3-Isopropylmalate + NAD+ <=> (2S)-2-Isopropyl-3-oxosuccinate + NADH + H+ (R04426, EC 1.1.1.85). Catalysed by 3-isopropylmalate dehydrogenase: leuB (K32_42770). Then: 4-Methyl-2-oxopentanoate + CO2 <=> (2S)-2-Isopropyl-3-oxosuccinate (R01652). Non-enzymatic.

## Isoleucine biosynthesis, pyruvate => 2-oxobutanoate (module M00535, partly present)
1. Pyruvate => (R)-2-Methylmalate. Reaction R07399. No gene is listed for this step.
2. (R)-2-Methylmalate => 2-Methylmaleate. (R)-2-Methylmalate <=> 2-Methylmaleate + H2O (R03896, EC 4.2.1.35). Catalysed by 3-isopropylmalate/(R)-2-methylmalate dehydratase large subunit: leuC; 3-isopropylmalate/(R)-2-methylmalate dehydratase small subunit: leuD.
3. 2-Methylmaleate => D-erythro-3-Methylmalate. 2-Methylmaleate + H2O <=> D-erythro-3-Methylmalate (R03898, EC 4.2.1.35). Catalysed by 3-isopropylmalate/(R)-2-methylmalate dehydratase large subunit: leuC; 3-isopropylmalate/(R)-2-methylmalate dehydratase small subunit: leuD.
4. D-erythro-3-Methylmalate => 2-Oxobutanoate. 2-Oxobutanoate + CO2 + NADH + H+ <=> D-erythro-3-Methylmalate + NAD+ (R00994, EC 1.1.1.85). Catalysed by 3-isopropylmalate dehydrogenase: leuB.

## Further reactions
* L-Threonine => 2-Oxobutanoate. L-Threonine <=> 2-Oxobutanoate + Ammonia (R00996, EC 4.3.1.19). Catalysed by threonine dehydratase: ilvA (K32_17400), K32_19590, K32_40610.
* L-Leucine <=> 4-Methyl-2-oxopentanoate. L-Leucine + 2-Oxoglutarate <=> 4-Methyl-2-oxopentanoate + L-Glutamate (R01090, EC 2.6.1.42). Catalysed by branched-chain amino acid aminotransferase: K32_32650.

## Modules complete in this genome
* Valine/isoleucine biosynthesis, pyruvate => valine / 2-oxobutanoate => isoleucine (M00019)
* Isoleucine biosynthesis, threonine => 2-oxobutanoate => isoleucine (M00570)
* Leucine biosynthesis, 2-oxoisovalerate => 2-oxoisocaproate (M00432)
